Poly-(R)-3-hydroxybutanoate biosynthesis in Halalkalicoccus jeotgali B3

Class: Biopolymer metabolism. Proteins placed by automatic annotation (unreviewed entries).

Other members. Genes: C497_13081 (D8J3J5), C497_13076 (L9VEJ5)
